Succinyl-CoA degradation in Fusarium graminearum PH-1

Class: Ketone metabolism. Proteins placed by automatic annotation (unreviewed entries).

Sub-pathway: acetoacetyl-CoA from succinyl-CoA
Step 1 of 1: 3-oxoacid CoA-transferase (EC 2.8.3.5). Genes: FGRAMPH1_01T20077 (I1RQJ7), FGRAMPH1_01T05169 (A0A1C3YIJ7)
  a 3-oxo acid + succinyl-CoA = a 3-oxoacyl-CoA + succinate [RHEA:24564]
